Oleispira_sp__MAG_03__testmultiplegenomes_RAST_fbamodel_SEED_model (TheMEMOLab/SalmonMicrobialGenomeAtlas_SMGA): beta-Alanine metabolism
Organism: Oleispira sp.
3 reactions and 4 genes.
The model file names no subsystems; reactions are grouped by the subsystem or pathway that their identifiers have in BiGG, VMH, KEGG or MetaCyc, so a group may be only a fragment of its pathway.

reaction | equation | compartment | EC | gene rule | PMID
rxn00346_c0: L aspartate 1 carboxy lyase beta alanine forming | L-Aspartate + H+ => CO2 + beta-Alanine | cytosol_0 | 4.1.1.11, 4.1.1.15 | Oleispira_sp._MAG_03__testmultiplegenomes.RAST.CDS.1700 | -
rxn00653_c0: 3 aminopropanal NAD plus oxidoreductase | NADH + 2 H+ + beta-Alanine <=> H2O + NAD + 3-Aminopropanal | cytosol_0 | 1.2.1.-, 1.2.1.19, 1.2.1.3 | Oleispira_sp._MAG_03__testmultiplegenomes.RAST.CDS.321 or Oleispira_sp._MAG_03__testmultiplegenomes.RAST.CDS.2709 | -
rxn01791_c0: Pantoate beta alanine ligase AMP forming | ATP + beta-Alanine + Pantoate => PPi + AMP + 2 H+ + PAN | cytosol_0 | 6.3.2.1 | Oleispira_sp._MAG_03__testmultiplegenomes.RAST.CDS.1701 | -

Genes: Oleispira_sp._MAG_03__testmultiplegenomes.RAST.CDS.1700, Oleispira_sp._MAG_03__testmultiplegenomes.RAST.CDS.321, Oleispira_sp._MAG_03__testmultiplegenomes.RAST.CDS.2709, Oleispira_sp._MAG_03__testmultiplegenomes.RAST.CDS.1701